# Glycosaminoglycan biosynthesis - chondroitin sulfate / dermatan sulfate - Stomoxys calcitrans (stable fly)
KEGG pathway scac00532
Organism: Stomoxys calcitrans (stable fly) (Eukaryotes > Animals > Insects > Diptera)
The steps and any description are KEGG's general ones. This genome's genes are matched to them by orthology.
Only part of this genome's gene assignments is listed here.
Class: Metabolism > Glycan biosynthesis and metabolism

Glycosaminoglycans (GAGs) are linear polysaccharide chains consisting of repeating disaccharide units and form proteglycans by covalently attaching to their core proteins. Chondroitin sulfate (CS) is a glycosaminoglycan with the disaccharide unit of beta-D-galactosamine (GalNAc) and beta-D-glucuronic acid (GlcA), and often modified with ester-linked sulfate at certain positions. Dermatan sulfate (DS) is a modified form of CS, in which a portion of D-glucuronate residues is epimerized to L-iduronates (IdoA). CS and DS are linked to serine residues in core proteins via a linkage tetrasaccharide formed by the transfer of xylose and three more residues. The assembly process of CS is initiated by transferring GalNAc residue to the linkage tetrasaccharide. The polymerization is catalyzed by bifunctional enzymes (chondroitin synthases) possessing both beta 1,3 glucuronosyltransferase and beta 1,4 N-acetylgalactosaminyltransferase activities. Chondroitin polymerization also requires the action of the chondroitin polymerizing factor. There are various O-sulfation patterns in CS and DS, where 4-O sulfation and 6-O sulfation of GalNAc and 2-O-sulfation of the uronic acids (GlcA / IdoA) are mainly found.

## Glycosaminoglycan biosynthesis, linkage tetrasaccharide (module M00057, complete in this genome)
(1) [Protein]-L-serine => (Xyl)1 (Ser)1. UDP-D-xylose + [Protein]-L-serine <=> UDP + G00154 (R05925, EC 2.4.2.26). Catalysed by protein xylosyltransferase: oxt (106093239).
(2) (Xyl)1 (Ser)1 => (Gal)1 (Xyl)1 (Ser)1. UDP-D-galactose + G00154 <=> UDP + G00155 (R05926, EC 2.4.1.133). Catalysed by xylosylprotein 4-beta-galactosyltransferase: beta4GalT7 (106089207).
(3) (Gal)1 (Xyl)1 (Ser)1 => (Gal)2 (Xyl)1 (Ser)1. UDP-D-galactose + G00155 <=> UDP + G00156 (R05927, EC 2.4.1.134). Catalysed by galactosylxylosylprotein 3-beta-galactosyltransferase: beta3GalTII (106084399).
(4) (Gal)2 (Xyl)1 (Ser)1 => (Gal)2 (GlcA)1 (Xyl)1 (Ser)1. UDP-D-glucuronate + G00156 <=> UDP + G00157 (R05928, EC 2.4.1.135). Catalysed by galactosylgalactosylxylosylprotein 3-beta-glucuronosyltransferase 3: GlcAT-I (106093241).

## Glycosaminoglycan biosynthesis, chondroitin sulfate backbone (module M00058, partly present)
(1) (Gal)2 (GlcA)1 (Xyl)1 (Ser)1 => (Gal)2 (GalNAc)1 (GlcA)1 (Xyl)1 (Ser)1. Reaction R05929.
(2) (Gal)2 (GalNAc)1 (GlcA)1 (Xyl)1 (Ser)1 => (Gal)2 (GalNAc)1 (GlcA)2 (Xyl)1 (Ser)1. UDP-D-glucuronate + G00158 <=> UDP + G00159 (R05931, EC 2.4.1.226). Catalysed by chondroitin polymerizing factor: Chpf (106085532); chondroitin sulfate synthase: Chsy (106088779).
(3) (Gal)2 (GalNAc)1 (GlcA)2 (Xyl)1 (Ser)1 => (Gal)2 (GalNAc)2 (GlcA)2 (Xyl)1 (Ser)1. UDP-N-acetyl-D-galactosamine + G00159 <=> UDP + G00160 (R05932, EC 2.4.1.175). Catalysed by chondroitin polymerizing factor: Chpf; chondroitin sulfate synthase: Chsy.

## Other genes on the map
106092202: carbohydrate sulfotransferase 13 [K01017; EC 2.8.2.5]

## Modules complete in this genome
Glycosaminoglycan biosynthesis, linkage tetrasaccharide (M00057)
